GMP biosynthesis in Syntrophus gentianae

Class: Purine metabolism. Proteins placed by automatic annotation (unreviewed entries).

Sub-pathway: GMP from XMP (L-Gln route)
Step 1 of 1: GMP synthase (glutamine-hydrolyzing) (EC 6.3.5.2). Genes: guaA (SAMN04489760_11352, A0A1H7Y2Z8)
  XMP + L-glutamine + ATP + H2O = GMP + L-glutamate + AMP + diphosphate + 2 H(+) [RHEA:11680]
